Pathway: Morphine addiction - Balaenoptera musculus (blue whale)
KEGG pathway bmus05032
Organism: Balaenoptera musculus (blue whale) (Eukaryotes > Animals > Mammals > Artiodactyla)
Projected from a reference pathway through KEGG orthologs, so not all of it need apply to this organism.
Class: Human Diseases > Substance dependence

Morphine is an alkaloid from the plant extracts of opium poppy. Although morphine is highly effective for the treatment of pain, it is also known to be intensely addictive. We now know that the most important brain-reward circuit involves dopamine (DA) -containing neurons in the ventral tegmental area (VTA) of the midbrain and their target areas in the limbic forebrain, in particular, the nucleus accumbens (NAc) and frontal regions of cerebral cortex. Morphine can cause indirect excitation of VTA dopamine neurons by reducing inhibitory synaptic transmission mediated by GABAergic neurons. The chronic use of morphine is characterized by adaptive changes in neurons and neuronal communication; such adaptations (e.g., 'superactivation' of adenylyl cyclase) must underlie altered behaviour associated with morphine dependence and withdrawal syndrome, as well as drug-induced craving and relapse to drug use.

[Interactions and regulation (reference wiring, genes placed by orthology)]
4-Aminobutanoate activates GABRA6 group (GABRA6, GABRA1, GABRA4, GABRA3, GABRA2, GABRA5, GABRB2, GABRB3, GABRB1, GABRG3, GABRG2, GABRG1, GABRD, GABRE, GABRQ, GABRP, GABRR2, GABRR1, GABRR3) and GABBR1/GABBR2.
GABBR1/GABBR2 activates GNAI3 group (GNAI3, GNAI2, GNAI1, GNAO1, GNB1, GNB2, GNB3, GNB4, GNB5, GNG2, GNG3, GNG4, GNG5, GNG7, GNG8, GNG10, GNG11, GNG12, GNG13, GNGT1, GNGT2, 118888757 [GNG5], 118888965 [GNG5], 118895497 [GNG5], 118884238 [GNG5], 118885332 [GNG10]).
GNAI3 group activates KCNJ6.
Morphine sulfate (USP)/Morphine hydrochloride hydrate (JP19)/Morphine (BAN) activates OPRM1.
OPRM1 activates GNAI3 group.
GNAI3 group activates KCNJ3 group (KCNJ3, KCNJ6, KCNJ9, KCNJ5).
GNAI3 group inhibits ADCY1 group (ADCY1, ADCY2, ADCY3, ADCY4, ADCY5, ADCY6, ADCY7, ADCY8, ADCY9) and CACNA1A/CACNA1B.
ADCY1 group activates 3',5'-Cyclic AMP.
3',5'-Cyclic AMP activates PRKACA/PRKACB.
GRK2 group (GRK2, GRK3, GRK6, GRK4, GRK5, 118880046 [ADRBK]) activates OPRM1 by phosphorylation.
OPRM1 activates GNAS/118882033 [GNAS].
GNAI3 group activates ADCY1 group.
PRKACA/PRKACB activates GNAI3 group by phosphorylation.
GNAS/118882033 [GNAS] activates ADCY1 group.
Dopamine activates DRD1.
DRD1 activates GNAS/118882033 [GNAS].
ARRB1/ARRB2 binds OPRM1.
PRKCA/PRKCB/PRKCG activates ADCY1 group.
PRKCA/PRKCB/PRKCG activates GNAI3 group by phosphorylation.
Adenosine activates ADORA1.

[Genes]
OPRM1 (118905502): mu-type opioid receptor isoform X1 [K04215]
DRD1 (118893103): D(1A) dopamine receptor [K04144]
ADCY1 (118900990): adenylate cyclase type 1 isoform X1 [K08041; EC 4.6.1.1]
ADCY2 (118893277): adenylate cyclase type 2 isoform X1 [K08042; EC 4.6.1.1]
ADCY3 (118905966): adenylate cyclase type 3 isoform X1 [K08043; EC 4.6.1.1]
ADCY4 (118891059): adenylate cyclase type 4 isoform X1 [K08044; EC 4.6.1.1]
ADCY5 (118894820): adenylate cyclase type 5 isoform X1 [K08045; EC 4.6.1.1]
ADCY6 (118902170): adenylate cyclase type 6 isoform X1 [K08046; EC 4.6.1.1]
ADCY7 (118884739): LOW QUALITY PROTEIN: adenylate cyclase type 7 [K08047; EC 4.6.1.1]
ADCY8 (118883477): adenylate cyclase type 8 isoform X1 [K08048; EC 4.6.1.1]
ADCY9 (118881054): adenylate cyclase type 9 [K08049; EC 4.6.1.1]
SLC32A1 (118881370): vesicular inhibitory amino acid transporter [K15015]
KCNJ3 (118898572): G protein-activated inward rectifier potassium channel 1 isoform X1 [K04997]
KCNJ6 (118894083): G protein-activated inward rectifier potassium channel 2 [K05000]
KCNJ9 (118895454): G protein-activated inward rectifier potassium channel 3 isoform X1 [K05002]
KCNJ5 (118898712): G protein-activated inward rectifier potassium channel 4 [K04999]
CACNA1A (118892680): voltage-dependent P/Q-type calcium channel subunit alpha-1A isoform X1 [K04344]
CACNA1B (118897088): voltage-dependent N-type calcium channel subunit alpha-1B isoform X1 [K04849]
GABRA6 (118893224): gamma-aminobutyric acid receptor subunit alpha-6 isoform X1 [K05175]
GABRA1 (118893375): gamma-aminobutyric acid receptor subunit alpha-1 isoform X1 [K05175]
GABRA4 (118895633): gamma-aminobutyric acid receptor subunit alpha-4 [K05175]
GABRA3 (118889292): gamma-aminobutyric acid receptor subunit alpha-3 isoform X1 [K05175]
GABRA2 (118896186): gamma-aminobutyric acid receptor subunit alpha-2 isoform X1 [K05175]
GABRA5 (118890451): gamma-aminobutyric acid receptor subunit alpha-5 [K05175]
GABRB2 (118893186): LOW QUALITY PROTEIN: gamma-aminobutyric acid receptor subunit beta-2 [K05181]
GABRB3 (118888418): gamma-aminobutyric acid receptor subunit beta-3 [K05181]
GABRB1 (118895947): gamma-aminobutyric acid receptor subunit beta-1 isoform X1 [K05181]
GABRG3 (118891322): gamma-aminobutyric acid receptor subunit gamma-3 [K05186]
GABRG2 (118893517): gamma-aminobutyric acid receptor subunit gamma-2 isoform X1 [K05186]
GABRG1 (118896184): gamma-aminobutyric acid receptor subunit gamma-1 [K05186]
GABRD (118886263): gamma-aminobutyric acid receptor subunit delta isoform X1 [K05184]
GABRE (118888732): gamma-aminobutyric acid receptor subunit epsilon [K05185]
GABRQ (118889232): gamma-aminobutyric acid receptor subunit theta [K05192]
GABRP (118893306): gamma-aminobutyric acid receptor subunit pi isoform X1 [K05189]
GABRR2 (118904861): gamma-aminobutyric acid receptor subunit rho-2 isoform X1 [K05190]
GABRR1 (118905236): gamma-aminobutyric acid receptor subunit rho-1 [K05190]
GABRR3 (118894732): gamma-aminobutyric acid receptor subunit rho-3 [K05190]
GABBR1 (118904053): gamma-aminobutyric acid type B receptor subunit 1 isoform X1 [K04615]
GABBR2 (118896601): gamma-aminobutyric acid type B receptor subunit 2 [K04615]
GNAI3 (118891009): guanine nucleotide-binding protein G(i) subunit alpha [K04630]
GNAI2 (118903884): guanine nucleotide-binding protein G(i) subunit alpha-2 [K04630]
GNAI1 (118900592): guanine nucleotide-binding protein G(i) subunit alpha-1 [K04630]
GNAO1 (118885050): guanine nucleotide-binding protein G(o) subunit alpha isoform X1 [K04534]
GNB1 (118884491): guanine nucleotide-binding protein G(I)/G(S)/G(T) subunit beta-1 isoform X1 [K04536]
GNB2 (118880696): guanine nucleotide-binding protein G(I)/G(S)/G(T) subunit beta-2 [K04537]
GNB3 (118901681): guanine nucleotide-binding protein G(I)/G(S)/G(T) subunit beta-3 isoform X1 [K07825]
GNB4 (118894680): guanine nucleotide-binding protein subunit beta-4 [K04538]
GNB5 (118890489): guanine nucleotide-binding protein subunit beta-5 isoform X1 [K04539]
GNG2 (118891229): guanine nucleotide-binding protein G(I)/G(S)/G(O) subunit gamma-2 [K07826]
GNG3 (118899063): guanine nucleotide-binding protein G(I)/G(S)/G(O) subunit gamma-3 [K04540]
GNG4 (118882268): guanine nucleotide-binding protein G(I)/G(S)/G(O) subunit gamma-4 [K04541]
118888757: guanine nucleotide-binding protein G(I)/G(S)/G(O) subunit gamma-5 [K04542]
118888965: guanine nucleotide-binding protein G(I)/G(S)/G(O) subunit gamma-5-like [K04542]
118895497: guanine nucleotide-binding protein G(I)/G(S)/G(O) subunit gamma-5 [K04542]
GNG5 (118896479): guanine nucleotide-binding protein G(I)/G(S)/G(O) subunit gamma-5 [K04542]
118884238: guanine nucleotide-binding protein G(I)/G(S)/G(O) subunit gamma-5-like [K04542]
GNG7 (118893026): guanine nucleotide-binding protein G(I)/G(S)/G(O) subunit gamma-7 [K04543]
GNG8 (118885528): guanine nucleotide-binding protein G(I)/G(S)/G(O) subunit gamma-8 isoform X1 [K04544]
118885332: guanine nucleotide-binding protein G(I)/G(S)/G(O) subunit gamma-10-like [K04545]
GNG10 (118897329): guanine nucleotide-binding protein G(I)/G(S)/G(O) subunit gamma-10 [K04545]
GNG11 (118901346): guanine nucleotide-binding protein G(I)/G(S)/G(O) subunit gamma-11 [K04546]
GNG12 (118899574): LOW QUALITY PROTEIN: guanine nucleotide-binding protein G(I)/G(S)/G(O) subunit gamma-12 [K04347]
GNG13 (118880808): guanine nucleotide-binding protein G(I)/G(S)/G(O) subunit gamma-13 [K04547]
GNGT1 (118900994): guanine nucleotide-binding protein G(T) subunit gamma-T1 [K04548]
GNGT2 (118887202): guanine nucleotide-binding protein G(I)/G(S)/G(O) subunit gamma-T2 [K04549]
GNAS (118882031): guanine nucleotide-binding protein G(s) subunit alpha isoforms XLas isoform X1 [K04632]
118882033: neuroendocrine secretory protein 55-like [K04632]
118880046: LOW QUALITY PROTEIN: beta-adrenergic receptor kinase 2-like [K00910; EC 2.7.11.15]
GRK2 (118899749): beta-adrenergic receptor kinase 1 [K00910; EC 2.7.11.15]
GRK3 (118906941): LOW QUALITY PROTEIN: beta-adrenergic receptor kinase 2 [K00910; EC 2.7.11.15]
GRK6 (118892251): G protein-coupled receptor kinase 6 isoform X1 [K08291; EC 2.7.11.16]
GRK4 (118895252): G protein-coupled receptor kinase 4 isoform X1 [K08291; EC 2.7.11.16]
GRK5 (118882721): G protein-coupled receptor kinase 5 isoform X1 [K08291; EC 2.7.11.16]
ARRB1 (118899132): beta-arrestin-1 isoform X1 [K04439]
ARRB2 (118887107): beta-arrestin-2 isoform X1 [K04439]
PRKCA (118886504): protein kinase C alpha type isoform X1 [K02677; EC 2.7.11.13]
PRKCB (118881786): protein kinase C beta type isoform X1 [K19662; EC 2.7.11.13]
PRKCG (118884764): protein kinase C gamma type [K19663; EC 2.7.11.13]
PRKACA (118892306): cAMP-dependent protein kinase catalytic subunit alpha [K04345; EC 2.7.11.11]
PRKACB (118903730): cAMP-dependent protein kinase catalytic subunit beta isoform X1 [K04345; EC 2.7.11.11]
PDE1A (118898546): calcium/calmodulin-dependent 3',5'-cyclic nucleotide phosphodiesterase 1A isoform X1 [K13755; EC 3.1.4.17]
PDE1C (118900751): calcium/calmodulin-dependent 3',5'-cyclic nucleotide phosphodiesterase 1C isoform X1 [K13755; EC 3.1.4.17]
PDE1B (118902630): calcium/calmodulin-dependent 3',5'-cyclic nucleotide phosphodiesterase 1B isoform X1 [K13755; EC 3.1.4.17]
PDE2A (118899925): cGMP-dependent 3',5'-cyclic phosphodiesterase isoform X1 [K18283; EC 3.1.4.17]
PDE3A (118901892): cGMP-inhibited 3',5'-cyclic phosphodiesterase A [K19021; EC 3.1.4.17]
PDE3B (118899002): cGMP-inhibited 3',5'-cyclic phosphodiesterase B [K13296; EC 3.1.4.17]
PDE4D (118891813): cAMP-specific 3',5'-cyclic phosphodiesterase 4D isoform X1 [K13293; EC 3.1.4.53]
PDE4A (118893039): cAMP-specific 3',5'-cyclic phosphodiesterase 4A isoform X1 [K13293; EC 3.1.4.53]
PDE4C (118893479): cAMP-specific 3',5'-cyclic phosphodiesterase 4C isoform X1 [K13293; EC 3.1.4.53]
PDE4B (118902032): cAMP-specific 3',5'-cyclic phosphodiesterase 4B isoform X1 [K13293; EC 3.1.4.53]
PDE7B (118905390): cAMP-specific 3',5'-cyclic phosphodiesterase 7B isoform X1 [K18436; EC 3.1.4.53]
PDE7A (118883470): high affinity cAMP-specific 3',5'-cyclic phosphodiesterase 7A isoform X1 [K18436; EC 3.1.4.53]
PDE8A (118890984): high affinity cAMP-specific and IBMX-insensitive 3',5'-cyclic phosphodiesterase 8A isoform X1 [K18437; EC 3.1.4.53]
PDE8B (118891697): high affinity cAMP-specific and IBMX-insensitive 3',5'-cyclic phosphodiesterase 8B isoform X1 [K18437; EC 3.1.4.53]
PDE10A (118905154): LOW QUALITY PROTEIN: cAMP and cAMP-inhibited cGMP 3',5'-cyclic phosphodiesterase 10A [K18438; EC 3.1.4.17, 3.1.4.35]
PDE11A (118898511): dual 3',5'-cyclic-AMP and -GMP phosphodiesterase 11A [K13298; EC 3.1.4.17, 3.1.4.35]
ADORA1 (118892263): adenosine receptor A1 isoform X1 [K04265]

[Compounds on the reference map, across all species]
AMP; Calcium cation; Adenosine; Potassium cation; 4-Aminobutanoate; 3',5'-Cyclic AMP; Cl-; Dopamine

[Related pathways]
GABAergic synapse; Dopaminergic synapse
